Target: Nr5a2
Organism: Rattus norvegicus (translated from human by orthology)
Identifier: Q9QWM1
Protein name: Nuclear receptor subfamily 5 group A member 2

Regulation collected from pathway and interaction resources:
1. Nr0b2 (Nuclear receptor subfamily 0 group B member 2) activates (majority of sources) or inhibits Nr5a2 [BioGRID, DIP, HINT, HPRD, Lit-BM-17, SIGNOR, SignaLink3, Wang; PMID 11668176, 22504882, 11030331, 11030332, 12198243, 14963109, 15723037, 20516075, 21566081, 27486225, 20375098, 21262773, 23331499]
2. A6IPW7 activates Nr5a2 [SignaLink3; PMID 12482977, 23331499]
3. A0A8I6A306 inhibits Nr5a2 [SignaLink3; PMID 20375098]
4. D4A0S1 activates Nr5a2 [SPIKE; PMID 17360647]
5. Signalling regulators without a cited paper, each acts on Nr5a2: Prkaca [PhosphoSite, iPTMnet]
6. Nr5a2 (Nuclear receptor subfamily 5 group A member 2) induces transcription of Nr5a2 [ExTRI, NTNU.Curated, TRRUST, DoRothEA confidence D; PMID 11590139, 11668176, 12853459, 14593077, 18191017, 18628394, 23689136, 8666201]
7. A0A0G2JSI8 induces transcription of Nr5a2 [ExTRI, HTRIdb; PMID 21273442, 23689136, 20610535]
8. Esr1 induces transcription of Nr5a2 [DoRothEA-A, ExTRI, HTRI, HTRIdb, NTNU.Curated, PAZAR, TRRUST, DoRothEA confidence A; PMID 16091743, 19376833, 23911789]
9. Nr0b2 (Nuclear receptor subfamily 0 group B member 2) represses transcription of Nr5a2 [ExTRI, NTNU.Curated; PMID 14593077, 18385139, 20375098]
10. A6IHU9 induces transcription of Nr5a2 [ExTRI, NTNU.Curated; PMID 24705138]
11. A6K7B1 induces transcription of Nr5a2 [GEREDB, TRRUST, DoRothEA confidence D; PMID 11595170]
12. Creb1 (Cyclic AMP-responsive element-binding protein 1) induces transcription of Nr5a2 [ExTRI, GEREDB, NTNU.Curated, TRRUST, DoRothEA confidence D; PMID 18191017]
13. Esr2 induces transcription of Nr5a2 [HTRI, HTRIdb, DoRothEA confidence D; PMID 19376833]
14. Foxp3 regulates transcription of Nr5a2 [HTRIdb; PMID 20554955]
15. Pdx1 (Pancreas/duodenum homeobox protein 1) induces transcription of Nr5a2 [ExTRI, KEGG; PMID 12972592]
16. Prox1 represses transcription of Nr5a2 [JASPAR, TRRUST, DoRothEA confidence A; PMID 19264593]
17. Tcf7l1 represses transcription of Nr5a2 [Pavlidis2021; PMID 24648413]
18. Transcription factors without a cited paper, each regulates transcription of Nr5a2: D4A0S1 [TFe, DoRothEA confidence A]
19. Binding partners, no direction known: A0A8I6APA0 [DIP, HINT, Lit-BM-17; PMID 22504882, 23975195, 15604093]; Ctnnb1 [DIP, HINT, IntAct; PMID 22187462]; Edf1 [HPRD, SPIKE; PMID 12040021, 17145710]; Ncoa2 [DIP, HINT; PMID 22504882, 15707893, 15897460, 21391689, 26553876, 27694446, 31419141, 32631515, 33335203, 35503419]; Ppargc1a [BioGRID, HINT; PMID 20133449, 28363985]; Prox1 [HINT, HPRD, IntAct; PMID 15205472, 16488887]; Ube2i [HINT, SPIKE; PMID 17036045, 19692572]